Benzoate degradation - Cognaticolwellia beringensis
KEGG pathway cber00362
Organism: Cognaticolwellia beringensis (Prokaryotes > Bacteria > other Gammaproteobacteria > Cognaticolwellia)
Derived from the reference map by orthology, which does not show that the pathway is active here.
Class: Metabolism > Xenobiotics biodegradation and metabolism

[Reactions]
- Cyclohexane-1-carboxylate => trans-4-Hydroxycyclohexanecarboxylate. Cyclohexane-1-carboxylate + 2 Reduced ferredoxin + Oxygen + 2 H+ <=> trans-4-Hydroxycyclohexanecarboxylate + 2 Oxidized ferredoxin + H2O (R13327, EC 1.14.15.40). Catalysed by ferredoxin, 2Fe-2S: fdx (B5D82_02455).
- 2-Hydroxy-2,4-pentadienoate => 4-Hydroxy-2-oxopentanoate. 2-Hydroxy-2,4-pentadienoate + H2O <=> 4-Hydroxy-2-oxopentanoate (R02601, EC 4.2.1.80). Catalysed by 2-keto-4-pentenoate hydratase: B5D82_11375; 2-oxopent-4-enoate/cis-2-oxohex-4-enoate hydratase: B5D82_11270.
- 4-Hydroxy-2-oxopentanoate => Acetaldehyde + Pyruvate. Acetaldehyde + Pyruvate <=> 4-Hydroxy-2-oxopentanoate (R00750, EC 4.1.3.39). Catalysed by 4-hydroxy-2-oxovalerate/4-hydroxy-2-oxohexanoate aldolase: dmpG (B5D82_11260).
- Acetaldehyde <=> Acetyl-CoA. Acetaldehyde + CoA + NAD+ <=> Acetyl-CoA + NADH + H+ (R00228, EC 1.2.1.10). Catalysed by acetaldehyde/propanal dehydrogenase: B5D82_11265.
- 2-Hydroxymuconate semialdehyde => 2-Hydroxymuconate. 2-Hydroxymuconate semialdehyde + NAD+ + H2O <=> 2-Hydroxymuconate + NADH + H+ (R02762, EC 1.2.1.85). Catalysed by aminomuconate-semialdehyde/2-hydroxymuconate-6-semialdehyde dehydrogenase: B5D82_03525.
- 3-Oxoadipyl-CoA => Succinyl-CoA + Acetyl-CoA. Succinyl-CoA + Acetyl-CoA <=> CoA + 3-Oxoadipyl-CoA (R00829, EC 2.3.1.16, 2.3.1.174). Catalysed by acetyl-CoA acyltransferase: B5D82_10730, fadI (B5D82_02045); 3-oxoadipyl-CoA thiolase: pcaF (B5D82_10945).
- 3-Hydroxypimeloyl-CoA => 3-Oxopimeloyl-CoA. 3-Hydroxypimeloyl-CoA + NAD+ <=> 3-Oxopimeloyl-CoA + NADH + H+ (R05305, EC 1.1.1.35). Catalysed by 3-hydroxyacyl-CoA dehydrogenase / enoyl-CoA hydratase / 3-hydroxybutyryl-CoA epimerase: B5D82_02050; 3-hydroxyacyl-CoA dehydrogenase / enoyl-CoA hydratase / 3-hydroxybutyryl-CoA epimerase / enoyl-CoA isomerase: B5D82_10725; 3-hydroxyacyl-CoA dehydrogenase: B5D82_10985, B5D82_05430.
- 3-Oxopimeloyl-CoA => Glutaryl-CoA. 3-Oxopimeloyl-CoA + CoA <=> Glutaryl-CoA + Acetyl-CoA (R05586, EC 2.3.1.16). Catalysed by acetyl-CoA acyltransferase: B5D82_10730, fadI.
- Glutaryl-CoA => Crotonoyl-CoA. Glutaryl-CoA + Electron-transferring flavoprotein <=> Crotonoyl-CoA + Reduced electron-transferring flavoprotein + CO2 (R02488, EC 1.3.8.6). Catalysed by glutaryl-CoA dehydrogenase: B5D82_11660, B5D82_16475.
- Crotonoyl-CoA => (S)-3-Hydroxybutanoyl-CoA. (S)-3-Hydroxybutanoyl-CoA <=> Crotonoyl-CoA + H2O (R03026, EC 4.2.1.17). Catalysed by enoyl-CoA hydratase: B5D82_11035; 3-hydroxyacyl-CoA dehydrogenase / enoyl-CoA hydratase / 3-hydroxybutyryl-CoA epimerase: B5D82_02050; 3-hydroxyacyl-CoA dehydrogenase / enoyl-CoA hydratase / 3-hydroxybutyryl-CoA epimerase / enoyl-CoA isomerase: B5D82_10725.
- Acetoacetyl-CoA => Acetyl-CoA. 2 Acetyl-CoA <=> CoA + Acetoacetyl-CoA (R00238, EC 2.3.1.16, 2.3.1.9). Catalysed by acetyl-CoA C-acetyltransferase: B5D82_11180, B5D82_11335, B5D82_15860, B5D82_11130; acetyl-CoA acyltransferase: B5D82_10730, fadI.
- Glutaconyl-1-CoA => Crotonoyl-CoA. Glutaconyl-1-CoA <=> Crotonoyl-CoA + CO2 (R03028, EC 1.3.8.6, 7.2.4.5). Catalysed by carboxybiotin decarboxylase: B5D82_02935.
